One subsystem of Gut microbiome atlas model msp_0566, a genome-scale metabolic model of unclassified Clostridiales 5 (metagenomic species pangenome msp_0566): 6 reactions.
The model file names no subsystems; reactions are grouped by the subsystem or pathway that their identifiers have in BiGG, VMH, KEGG or MetaCyc, so a group may be only a fragment of its pathway.

- H2O + NAD + 2-Chloroethanal → NADH + 2 H+ + Chloroacetic acid in the cytosol. Chloroacetaldehyde:NAD+ oxidoreductase (EC 1.2.1.3), no gene assigned.
- H2O + ATP + H+ + Ethyne + Reducedferredoxin ⇌ ADP + Phosphate + Ethylene + Oxidizedferredoxin in the cytosol. rxn06926 (EC 1.18.6.1), no gene assigned.
- NAD + trans-3-Chloro-2-propene-1-ol ⇌ NADH + H+ + 3-Chloroallyl aldehyde in the cytosol. trans-3-Chloro-2-propene-1-ol:NAD+ oxidoreductase (EC 1.1.1.1), no gene assigned.
- H2O + 3-Chloroallyl aldehyde → 3 H+ + trans-3-Chloroacrylic acid in the cytosol. rxn03552 (EC 1.2.1.3), no gene assigned.
- NAD + cis-3-Chloro-2-propene-1-ol ⇌ NADH + H+ + cis-3-Chloroallyl aldehyde in the cytosol. cis-3-Chloro-2-propene-1-ol:NAD+ oxidoreductase (EC 1.1.1.1), no gene assigned.
- H2O + cis-3-Chloroallyl aldehyde → 3 H+ + cis-3-Chloroacrylic acid in the cytosol. rxn06890 (EC 1.2.1.3), no gene assigned.

Subsystem: Chloroalkane and chloroalkene degradation